TCA cycle in Fermentimonas caenicola

Genome GCA_000953535.1 (Bacteroidota); 13 of 16 orthologous groups present.

- GltA, Citrate synthase (COG0372; EC 2.3.3.16): ING2E5B_1672 (CEA16419.1, 452 aa)
- AcnA, Aconitase A (COG1048; EC 4.2.1.3): ING2E5B_1674 (CEA16421.1, 749 aa)
- Icd, Isocitrate dehydrogenase (COG0538; EC 1.1.1.42): ING2E5B_1671 (CEA16418.1, 409 aa), ING2E5B_1673 (CEA16420.1, 418 aa)
- LeuB, Isocitrate dehydrogenase (COG0473; EC 1.1.1.42): ING2E5B_0727 (CEA15494.1, 356 aa)
- SucA, 2-oxoglutarate dehydrogenase complex, dehydrogenase (E1) component (COG0567; EC 1.2.4.2): ING2E5B_2414 (CEA17139.1, 907 aa)
- SucD, Succinyl-CoA synthetase, alpha subunit (COG0074; EC 6.2.1.5): ING2E5B_0374 (CEA15143.1, 288 aa)
- SucC, Succinyl-CoA synthetase, beta subunit (COG0045; EC 6.2.1.5): ING2E5B_0375 (CEA15144.1, 381 aa)
- SdhA, Succinate dehydrogenase, flavoprotein subunit (COG1053; EC 1.3.5.1): ING2E5B_0057 (CEA14696.1, 647 aa)
- SdhB/FrdB, Succinate dehydrogenase, Fe-S protein subunit (COG0479; EC 1.3.5.1): ING2E5B_0056 (CEA14694.1, 251 aa)
- TtdA, Fumarate hydratase class I, N-terminal domain (COG1951; EC 4.2.1.2): ING2E5B_2340 (CEA17065.1, 546 aa)
- FumA, Fumarate hydratase class I, C-terminal domain (COG1838; EC 4.2.1.2): ING2E5B_2340 (CEA17065.1, 546 aa)
- FumC, Fumarase hydratase, class II (COG0114; EC 4.2.1.2): ING2E5B_2339 (CEA17064.1, 465 aa)
- Mdh, Malate dehydrogenase (COG0039; EC 1.1.1.37): ING2E5B_1765 (CEA16509.1, 332 aa)
Not found in this genome: AcnB (COG1049), IcdM (COG2838), AllD (COG2055)
